# Pseudomonas protegens Go58

Carbohydrate-active enzymes of this genome, by CAZy family (locus or protein name [GenBank protein]).
Taxonomy ID: 380021
Lineage: cellular organisms; Bacteria; Pseudomonadati; Pseudomonadota; Gammaproteobacteria; Pseudomonadales; Pseudomonadaceae; Pseudomonas; Pseudomonas chlororaphis group
Glycoside Hydrolases (GH) in 35 proteins; GlycosylTransferases (GT) in 48 proteins; Polysaccharide Lyases (PL) in 2 proteins; Carbohydrate Esterases (CE) in 4 proteins; Auxiliary Activitys (AA) in 5 proteins; Carbohydrate-Binding Modules (CBM) in 17 proteins

GH3
  PproGo58_13430 (BglX) [BCT31848.1]
  PproGo58_19220 (NagZ) [BCT32427.1]
GH13
  PproGo58_31220 [BCT33627.1]
  PproGo58_31340 (GlgE) [BCT33639.1]
  PproGo58_46740 [BCT35179.1]
  PproGo58_31330 [BCT33638.1]
GH17
  PproGo58_16790 (NdvC) [BCT32184.1]
GH17+GT2
  PproGo58_11370 (Ndvb_1) [BCT31642.1]
GH18
  PproGo58_12040 (YvbX) [BCT31709.1]
GH18+CBM12
  PproGo58_19970 (ChiC) [BCT32502.1]
GH19
  PproGo58_12220 [BCT31727.1]
  PproGo58_33490 [BCT33854.1]
GH23
  PproGo58_10480 (MltF) [BCT31553.1]
  PproGo58_41300 [BCT34635.1]
  PproGo58_19050 [BCT32410.1]
GH23+CBM50+CBM50
  PproGo58_26970 (MltD) [BCT33202.1]
GH32
  PproGo58_27600 [BCT33265.1]
GH33
  PproGo58_37290 [BCT34234.1]
GH50
  PproGo58_12710 [BCT31776.1]
GH73
  PproGo58_15890 (FlgJ) [BCT32094.1]
GH77
  PproGo58_31210 (MalQ) [BCT33626.1]
GH102
  PproGo58_54730 [BCT35978.1]
GH103
  PproGo58_51560 (MltB) [BCT35661.1]
  PproGo58_51490 [BCT35654.1]
GH166+CE21
  PproGo58_28710 (PelA) [BCT33376.1]
GH186
  PproGo58_04090 (OpgG) [BCT30914.1]
  PproGo58_10940 (OpgD) [BCT31599.1]
GHnc
  PproGo58_35890 [BCT34094.1]
  PproGo58_17640 [BCT32269.1]
  PproGo58_51550 [BCT35660.1]
GT2
  PproGo58_16000 [BCT32105.1]
  PproGo58_31280 [BCT33633.1]
  PproGo58_05220 (WapR) [BCT31027.1]
  PproGo58_29930 [BCT33498.1]
  PproGo58_04700 [BCT30975.1]
  PproGo58_04100 (OpgH) [BCT30915.1]
  PproGo58_41530 [BCT34658.1]
  PproGo58_29920 [BCT33497.1]
  PproGo58_29540 (ArnC) [BCT33459.1]
  PproGo58_10040 [BCT31509.1]
  PproGo58_19470 [BCT32452.1]
  PproGo58_24090 [BCT32914.1]
GT2+GTnc
  PproGo58_15920 [BCT32097.1]
GT4
  PproGo58_41570 [BCT34662.1]
  PproGo58_09220 [BCT31427.1]
  PproGo58_28760 (PelF) [BCT33381.1]
  PproGo58_05210 [BCT31026.1]
  PproGo58_29900 [BCT33495.1]
  PproGo58_05170 [BCT31022.1]
  PproGo58_41560 [BCT34661.1]
  PproGo58_41550 [BCT34660.1]
  PproGo58_05110 [BCT31016.1]
GT4+GT2
  PproGo58_19490 (fragment) [BCT32454.1]
GT5
  PproGo58_31190 (GlgA) [BCT33624.1]
GT9
  PproGo58_05090 [BCT31014.1]
  PproGo58_05100 [BCT31015.1]
GT19
  PproGo58_11640 (LpxB) [BCT31669.1]
GT28
  PproGo58_47920 (MurG) [BCT35297.1]
GT30
  PproGo58_05340 (KdtA) [BCT31039.1]
GT35
  PproGo58_03860 [BCT30891.1]
GT51
  PproGo58_49670 [BCT35472.1]
  PproGo58_04400 [BCT30945.1]
  PproGo58_55340 (MtgA) [BCT36039.1]
GT83
  PproGo58_29570 (Arnt_1) [BCT33462.1]
  PproGo58_43130 (Arnt_2) [BCT34818.1]
GT84+GH189+GH94
  PproGo58_39310 (Ndvb_2) [BCT34436.1]
GT104
  PproGo58_41090 [BCT34614.1]
GT119
  PproGo58_47930 (FtsW) [BCT35298.1]
  PproGo58_51570 (RodA) [BCT35662.1]
GT121
  PproGo58_05240 [BCT31029.1]
  PproGo58_29910 [BCT33496.1]
GTnc
  PproGo58_51900 [BCT35695.1]
  PproGo58_19480 [BCT32453.1]
  PproGo58_27450 [BCT33250.1]
  PproGo58_16040 [BCT32109.1]
PL5
  PproGo58_09980 (AlgL) [BCT31503.1]
PL7
  PproGo58_54610 [BCT35966.1]
CE4
  PproGo58_42230 [BCT34728.1]
CE9
  PproGo58_10540 [BCT31559.1]
CE11
  PproGo58_47860 (LpxC) [BCT35291.1]
AA10
  PproGo58_19960 [BCT32501.1]
AA10+CBM73
  PproGo58_36640 (Gbpa_2) [BCT34169.1]
  PproGo58_36630 (Gbpa_1) [BCT34168.1]
  PproGo58_36660 (Gbpa_4) [BCT34171.1]
  PproGo58_36650 (Gbpa_3) [BCT34170.1]
CBM32+CBM5
  PproGo58_51130 [BCT35618.1]
CBM32+CBM5+CBM5
  PproGo58_51140 [BCT35619.1]
CBM48+GH13
  PproGo58_31320 (GlgB) [BCT33637.1]
  PproGo58_31200 [BCT33625.1]
  PproGo58_31240 [BCT33629.1]
CBM50
  PproGo58_02920 [BCT30797.1]
  PproGo58_28530 [BCT33358.1]
  PproGo58_11820 [BCT31687.1]
  PproGo58_05610 [BCT31066.1]